A KEGG organism pathway
Organism: Pollutimonas thiosulfatoxidans (Prokaryotes > Bacteria > Betaproteobacteria > Pollutimonas)
The steps and any description are KEGG's general ones. This genome's genes are matched to them by orthology.
Only part of this genome's gene assignments is listed here.

[Reactions]
- Ethylbenzene => Styrene. Ethylbenzene <=> Styrene + 2 H+ (R05424, EC 1.14.12.12). Catalysed by naphthalene 1,2-dioxygenase ferredoxin component: CKA81_17030.
- Ethylbenzene => (S)-1-Phenylethanol. Ethylbenzene + Oxygen + NADH + H+ <=> (S)-1-Phenylethanol + NAD+ + H2O (R05425, EC 1.14.12.12). Catalysed by naphthalene 1,2-dioxygenase ferredoxin component: CKA81_17030.
- Acetophenone => 2-Hydroxyacetophenone. 2 Acetophenone + Oxygen <=> 2 2-Hydroxyacetophenone (R05427, EC 1.14.12.12). Catalysed by naphthalene 1,2-dioxygenase ferredoxin component: CKA81_17030.
- (S)-1-Phenylethanol => Acetophenone. (S)-1-Phenylethanol + Oxygen + NADH + H+ <=> Acetophenone + NAD+ + 2 H2O (R05426, EC 1.14.12.12). Catalysed by naphthalene 1,2-dioxygenase ferredoxin component: CKA81_17030.

Name of this pathway: Ethylbenzene degradation - Pollutimonas thiosulfatoxidans
KEGG pathway pus00642
Class: Metabolism > Xenobiotics biodegradation and metabolism
